Protein biosynthesis > ribosome biogenesis > large ribosomal subunit (LSU) > LSU proteome > component RPL27
Gossypium hirsutum, MapMan bin assignment (PLAZA 5.0)

Identifier: 17.1.2.1.27
Parent bin: Protein biosynthesis > ribosome biogenesis > large ribosomal subunit (LSU) > LSU proteome

Genes assigned to this bin (10):
Gohir.A05G385900, Gohir.A07G081300, Gohir.A07G184200, Gohir.A08G051400, Gohir.A11G156300, Gohir.D04G023100, Gohir.D07G086950, Gohir.D07G191000, Gohir.D08G061200, Gohir.D11G163400
